N(7)-methylguanine-tRNA biosynthesis in Roseisalinus antarcticus

Class: tRNA modification. Proteins placed by automatic annotation (unreviewed entries).

Member: tRNA (guanine(46)-N(7))-methyltransferase (EC 2.1.1.33). Genes: trmB (ROA7023_02130, A0A1Y5SWC0)
  guanosine(46) in tRNA + S-adenosyl-L-methionine = N(7)-methylguanosine(46) in tRNA + S-adenosyl-L-homocysteine [RHEA:42708]
